uracil degradation I (reductive)

Organism: Zea mays Ki3
Source: MaizeGDB_E2P2_Ki3 E2P2 pathway table (computationally predicted pathway/genome database)

Identifier: PWY-3982
Synonyms: β-alanine biosynthesis
Pathway class: β Alanine Biosynthesis; Uracil Degradation
Linked pathways: uracil -> pyrimidine deoxyribonucleosides degradation
Evidence in the reference record: computational

Summary (from the reference record of this pathway):
General Information: Pyrimidines can be catabolized through three different pathways. The best characterized is the reductive pathway (this pathway and thymine degradation(reductive)) in which pyrimidines are reduced toβ-amino acids, CO2 and ammonia. The pathway is found in mammals, microorganisms and plants [PMID 13428755, 13416173, 8650301]. The oxidative pathway is only found in a few bacterial species and has not been characterized nearly as well. In it uracil is converted to urea and malonate via barbiturate [PMID 12981104, 14955523]. A third pathway has recently been discovered in E. coli and other bacteria, but has not been characterized yet [PMID 16540542]. β-alanine is a central component of (R)-pantothenate and γ-butyrobetaine biosynthesis. In bacteria the synthesis of β-alanine occurs through the decarboxylation of L-aspartate. This route of biosynthesis however appears to be unique to prokaryotes and absent in eukaryotes. In several plants species as well as mammals β-alanine was shown to be derived from the degradation of uracil [PMID 8650301]. Radiotracer experiments in germinating grains of Triticum sativum and whole plants of Limonium latifolium showed that uracil can be efficiently converted to the β-alanine. Experiments in Arabidopsis plants indicate that pyrimidine degradation may play an important role in re-allocating nitrogen stored in pyrimidines to general nitrogen metabolism pathways under conditions of low nitrogen [PMID 19413687]. In Arabidopsis thaliana: In Arabidopsis thaliana, at least three different enzymes have been linked to this pathway based on mutant phenotypes. Mutant plants (pyd1, pyd2, and pyd3) have increased levels of uracil and decreased release of labeled CO2 from C14-labeled uracil [PMID 19413687]. Furthermore, pyd2 and pyd3 mutants cannot survive on uracil as their sole nitrogen source indicating that these two enzymes are required for uracil catabolism. pyd1 mutants can survive on uracil and have a higher fraction of labeled uracil metabolized than the other two mutants suggesting that another may catalyze the first reaction in the pathway or that an alternative route of uracil degradation that still includes the second and and third reactions shown in this pathway [PMID 19413687]. Transcripts of all three Arabidopsis genes associated with this pathway (PYD1, 2, and 3), are up-regulated by growth under low nitrogen conditions or in the presence of high levels of uracil [PMID 19413687]. Currently, very little is known about the sub-cellular compartmentation of this pathway. But, the finding that PYD1 localizes to the plastid, PYD2 to the secretory system, and PYD3 to the cytosol indicates that this degradation pathway may be associated with more than one organelle [PMID 19413687] and that various intermediates may need to be transported during the catabolic process.

Steps:
1. uracil + NADPH + H+ => 5,6-dihydrouracil + NADP+ (EC 1.3.1.2; 1.3.1.2-RXN)
   no enzyme is linked to this step in the database
2. H2O + 5,6-dihydrouracil => H+ + 3-ureidopropanoate (EC 3.5.2.2; DIHYDROPYRIMIDINASE-RXN)
   enzyme: dihydropyrimidinase, encoded by Zm00029ab152270, Zm00029ab155470, Zm00029ab264420
3. 3-ureidopropanoate + H2O + 2 H+ => β-alanine + ammonium + CO2 (EC 3.5.1.6; BETA-UREIDOPROPIONASE-RXN)
   enzyme: beta-ureidopropionase, encoded by Zm00029ab336880

Genes (4): Zm00029ab152270, Zm00029ab155470, Zm00029ab264420, Zm00029ab336880
